ORUFI07G06610 targets (part 5 of 7)
Oryza rufipogon, PlantRegMap

Method: promoter scan with the factor's binding motif, no further support

Genes with the motif in their promoter, continued:
ORUFI05G06300, ORUFI06G23910, ORUFI01G48990, ORUFI10G02060, ORUFI02G17310, ORUFI08G15810, ORUFI06G00880, ORUFI08G08930, ORUFI08G19350, ORUFI07G11480, ORUFI04G04580, ORUFI08G06230, ORUFI08G03830, ORUFI01G12650, ORUFI10G07480, ORUFI02G34840, ORUFI02G25780, ORUFI02G00930, ORUFI03G10220, ORUFI01G09620, ORUFI09G16440, ORUFI01G21040, ORUFI05G02950, ORUFI07G11230, ORUFI04G12720,
ORUFI02G11610, ORUFI07G18630, ORUFI09G08090, ORUFI04G14100, ORUFI03G40190, ORUFI03G01620, ORUFI09G15640, ORUFI02G20230, ORUFI06G05800, ORUFI11G12850, ORUFI01G13830, ORUFI07G27620, ORUFI03G06850, ORUFI06G27110, ORUFI03G21150, ORUFI04G05890, ORUFI01G29870, ORUFI12G05700, ORUFI03G27040, ORUFI05G26070, ORUFI01G46390, ORUFI07G19600, ORUFI07G20710, ORUFI06G28110, ORUFI04G02860,
ORUFI03G39280, ORUFI02G26540, ORUFI03G36410, ORUFI04G02300, EPlORUG00000003170, ORUFI01G34300, ORUFI03G25870, ORUFI10G18720, ORUFI07G24100, ORUFI03G24480, ORUFI06G10080, ORUFI10G12230, ORUFI07G19260, ORUFI01G26280, ORUFI12G03370, ORUFI11G07260, ORUFI01G49300, ORUFI06G23580, ORUFI05G24720, ORUFI01G18300, ORUFI08G01120, ORUFI01G25120, ORUFI02G12710, ORUFI02G07490, ORUFI04G17190,
ORUFI03G27020, ORUFI01G43980, ORUFI01G20080, ORUFI05G05510, ORUFI09G14950, ORUFI06G13200, ORUFI04G31470, ORUFI07G26760, ORUFI07G14380, ORUFI09G11040, ORUFI05G14760, ORUFI01G21310, ORUFI08G07750, ORUFI03G21630, ORUFI04G12450, ORUFI09G17430, ORUFI11G21990, ORUFI10G09120, ORUFI03G16550, ORUFI06G23190, ORUFI01G04030, ORUFI12G20990, ORUFI08G22940, ORUFI08G04450, ORUFI12G06410,
ORUFI04G05410, ORUFI05G18170, ORUFI03G19490, ORUFI10G00940, ORUFI06G00110, ORUFI12G15940, EPlORUG00000000055, ORUFI12G14450, ORUFI07G12300, ORUFI09G12280, ORUFI05G21820, ORUFI11G05590, ORUFI03G42490, ORUFI01G09140, ORUFI06G10530, ORUFI12G22030, ORUFI01G19870, ORUFI03G26160, ORUFI01G36350, ORUFI02G40080, ORUFI12G22410, ORUFI02G27870, ORUFI04G06670, ORUFI02G05700, ORUFI01G11240,
ORUFI09G21680, ORUFI06G29370, ORUFI06G18770, ORUFI02G17520, ORUFI02G36480, ORUFI01G34450, ORUFI07G12720, ORUFI01G16100, ORUFI01G04540, ORUFI05G14520, ORUFI02G06140, ORUFI04G20870, ORUFI02G04070, ORUFI03G41080, ORUFI11G03600, ORUFI08G04430, ORUFI03G06240, ORUFI01G46190, ORUFI11G15490, ORUFI04G28990, ORUFI10G04140, ORUFI03G24590, ORUFI07G20020, ORUFI02G27330, ORUFI02G01110,
ORUFI01G40980, ORUFI08G03860, ORUFI11G05510, ORUFI07G21560, ORUFI01G35090, ORUFI08G03590, ORUFI01G43020, ORUFI11G06060, ORUFI03G12350, ORUFI07G22700, ORUFI03G29650, ORUFI02G37230, ORUFI06G02340, ORUFI03G33100, ORUFI05G14670, ORUFI10G11680, ORUFI05G07560, ORUFI06G02830, ORUFI05G26740, ORUFI03G17760, ORUFI02G20850, ORUFI06G15180, ORUFI06G04590, ORUFI05G10190, ORUFI01G35580,
ORUFI02G07570, ORUFI10G18850, ORUFI12G19740, ORUFI09G12480, ORUFI08G17100, EPlORUG00000001102, ORUFI10G14110, ORUFI11G09540, ORUFI10G07260, ORUFI06G23610, ORUFI05G14290, ORUFI02G02920, ORUFI11G05890, ORUFI04G15900, ORUFI10G05480, ORUFI04G11950, ORUFI05G16680, ORUFI09G13550, ORUFI03G36880, ORUFI04G31720, ORUFI10G18470, ORUFI02G01750, ORUFI08G22070, ORUFI11G21480, ORUFI04G13520,
ORUFI07G02620, ORUFI07G10310, ORUFI10G18940, ORUFI09G06200, ORUFI09G02740, ORUFI09G15370, ORUFI12G08770, ORUFI05G11970, ORUFI07G18820, ORUFI05G01420, ORUFI06G13890, ORUFI08G16540, ORUFI02G06410, ORUFI03G39440, ORUFI07G19320, ORUFI09G01180, ORUFI05G26690, ORUFI11G24850, ORUFI03G24690, ORUFI05G21670, ORUFI03G38830, ORUFI09G18490, ORUFI01G09750, ORUFI07G26090, ORUFI04G06240,
ORUFI04G31290, ORUFI02G32820, ORUFI09G13660, ORUFI09G10930, ORUFI03G11060, ORUFI03G16210, ORUFI06G07320, ORUFI04G26480, ORUFI02G07850, ORUFI10G16910, ORUFI01G31570, ORUFI09G21060, ORUFI08G03780, ORUFI10G10910, ORUFI08G24220, ORUFI07G22550, ORUFI08G14660, ORUFI05G22630, ORUFI01G42660, ORUFI01G32460, ORUFI09G01510, ORUFI02G03680, ORUFI01G26120, ORUFI02G32710, ORUFI01G20730,
ORUFI04G14260, ORUFI09G05900, ORUFI02G30300, ORUFI08G19290, ORUFI03G07980, ORUFI06G03040, ORUFI10G16710, ORUFI09G16990, ORUFI04G09690, ORUFI01G49290, ORUFI01G39130, ORUFI04G20110, ORUFI01G37680, ORUFI02G30130, ORUFI01G29190, ORUFI07G26210, ORUFI04G09530, ORUFI06G11330, ORUFI03G22380, ORUFI03G30770, ORUFI02G13510, ORUFI07G15830, ORUFI01G08580, ORUFI11G14360, ORUFI04G02690,
ORUFI01G42850, ORUFI01G38330, ORUFI10G20720, ORUFI07G07030, ORUFI07G27800, ORUFI01G06290, ORUFI01G24970, ORUFI05G00830, ORUFI01G44100, ORUFI10G14720, ORUFI04G16030, ORUFI10G00630, ORUFI01G22870, ORUFI10G02460, ORUFI10G16850, ORUFI03G36140, ORUFI06G19680, ORUFI07G09460, ORUFI06G08790, ORUFI09G10280, EPlORUG00000000685, ORUFI12G21250, ORUFI03G11000, ORUFI03G40320, ORUFI04G24140,
ORUFI01G03060, ORUFI11G20130, ORUFI02G07070, ORUFI06G28190, ORUFI04G09830, ORUFI01G16610, ORUFI01G11420, ORUFI03G13700, ORUFI06G08720, ORUFI08G08600, ORUFI01G33140, ORUFI01G14440, ORUFI05G04230, ORUFI02G26480, ORUFI10G00640, ORUFI08G17300, ORUFI03G35850, ORUFI03G30780, ORUFI02G14540, ORUFI04G25640, ORUFI04G24380, ORUFI12G07920, ORUFI07G20520, ORUFI04G31210, ORUFI09G13790,
ORUFI07G25390, ORUFI06G03810, ORUFI10G04900, ORUFI02G33130, ORUFI05G28960, ORUFI11G17910, ORUFI07G03070, ORUFI12G17810, ORUFI03G37350, ORUFI12G02010, ORUFI01G42970, ORUFI12G05060, ORUFI10G03350, ORUFI12G14330, ORUFI04G26290, ORUFI06G25900, ORUFI02G15500, ORUFI03G42890, ORUFI03G24020, ORUFI02G14460, ORUFI12G02320, ORUFI09G03710, ORUFI12G13760, ORUFI01G23830, ORUFI12G20690,
ORUFI01G47090, ORUFI11G05600, ORUFI04G23360, ORUFI08G23880, ORUFI07G16640, ORUFI07G15860, ORUFI09G18830, ORUFI01G45370, ORUFI02G27670, ORUFI01G47570, ORUFI11G09400, ORUFI02G02360, ORUFI06G23470, ORUFI05G06440, ORUFI08G22060, ORUFI06G30250, ORUFI03G19130, ORUFI11G13510, ORUFI03G40160, ORUFI10G01000, ORUFI01G18040, ORUFI03G17610, ORUFI11G21570, ORUFI07G02330, ORUFI05G18150,
ORUFI04G18910, ORUFI03G39500, ORUFI04G22750, EPlORUG00000000128, ORUFI04G29450, EPlORUG00000002562, ORUFI03G34300, ORUFI08G18560, ORUFI03G28830, ORUFI05G17910, ORUFI01G11540, ORUFI01G12630, ORUFI06G24270, ORUFI11G23650, ORUFI02G31520, ORUFI06G18110, ORUFI01G22830, ORUFI07G07950, ORUFI07G13520, ORUFI02G27540, ORUFI07G16900, ORUFI01G10170, ORUFI12G13120, ORUFI01G12080, ORUFI06G03620,
ORUFI11G04310, ORUFI02G10540, ORUFI07G24440, ORUFI02G21910, ORUFI03G03750, ORUFI11G01380, ORUFI06G20860, ORUFI01G39000, ORUFI05G25250, ORUFI08G26550, ORUFI02G18450, EPlORUG00000000396, ORUFI04G14610, ORUFI07G19380, ORUFI03G02780, ORUFI10G14210, ORUFI03G04980, ORUFI09G14620, ORUFI07G22930, ORUFI09G14520, ORUFI10G09090, ORUFI02G07150, ORUFI05G29520, ORUFI05G24670, ORUFI02G11430,
ORUFI09G19580, ORUFI03G21680, ORUFI01G36430, ORUFI03G12740, ORUFI05G24220, ORUFI04G13780, ORUFI12G03940, ORUFI06G17890, ORUFI01G09510, ORUFI01G05520, ORUFI04G19660, ORUFI01G22730, ORUFI02G20660, ORUFI11G05660, ORUFI03G21280, ORUFI08G20750, ORUFI12G17940, ORUFI06G16150, ORUFI01G42960, ORUFI05G13960, ORUFI04G23590, ORUFI03G14290, ORUFI05G03170, ORUFI05G16080, ORUFI08G10640,
ORUFI12G11870, ORUFI02G39410, ORUFI11G05060, ORUFI02G35270, ORUFI05G24840, ORUFI06G29430, ORUFI12G14660, ORUFI08G20520, ORUFI03G18420, ORUFI02G00450, ORUFI04G08340, ORUFI01G33390, ORUFI02G37650, ORUFI02G36750, ORUFI05G15810, ORUFI01G42230, ORUFI05G10230, ORUFI04G25610, ORUFI07G23380, ORUFI02G34100, ORUFI01G32380, ORUFI02G08240, ORUFI12G15210, ORUFI04G29820, ORUFI05G25180,
ORUFI01G28640, ORUFI02G28770, ORUFI09G07240, ORUFI04G01390, ORUFI06G18500, ORUFI11G01250, ORUFI06G03230, ORUFI09G14370, ORUFI03G29810, ORUFI05G06880, ORUFI04G08580, ORUFI03G18090, ORUFI09G04920, ORUFI01G05780, ORUFI11G00900, ORUFI08G07980, ORUFI11G21740, ORUFI07G05930, ORUFI07G25920, ORUFI05G18710, ORUFI02G04270, ORUFI08G03550, ORUFI09G20240, ORUFI12G05550, ORUFI08G01570,
ORUFI07G19030, ORUFI07G08880, ORUFI10G00670, ORUFI01G39260, ORUFI03G17510, ORUFI05G20100, ORUFI01G44250, ORUFI03G12530, ORUFI03G18650, ORUFI02G03990, ORUFI08G24830, ORUFI03G16490, ORUFI11G20670, ORUFI08G03130, ORUFI01G34410, ORUFI06G19820, ORUFI07G21510, ORUFI04G06160, ORUFI01G11380, ORUFI07G18420, ORUFI02G37830, ORUFI07G09730, ORUFI11G02810, ORUFI05G18630, ORUFI02G11040,
ORUFI08G04670, ORUFI02G20360, ORUFI08G23500, ORUFI01G29990, ORUFI05G08710, ORUFI05G00880, ORUFI12G21480, ORUFI02G35720, ORUFI06G11640, ORUFI01G29230, ORUFI09G14220, ORUFI02G39290, ORUFI04G14130, ORUFI09G01860, ORUFI01G14340, ORUFI08G16720, ORUFI01G38710, ORUFI03G19460, ORUFI12G17800, ORUFI04G19650, ORUFI06G02100, ORUFI03G40920, ORUFI03G40600, EPlORUG00000002828, ORUFI09G08840,
ORUFI05G29030, ORUFI11G18820, ORUFI02G36370, ORUFI04G18060, ORUFI07G24920, ORUFI11G10930, ORUFI06G19980, ORUFI11G25430, ORUFI12G15630, ORUFI06G23960, ORUFI12G07990, ORUFI10G15380, ORUFI01G24750, ORUFI02G11500, ORUFI05G05440, ORUFI01G16480, ORUFI03G27790, ORUFI09G18310, ORUFI09G10150, ORUFI07G03790, ORUFI08G13910, ORUFI06G16300, ORUFI12G10000, ORUFI02G16370, ORUFI02G39810,
ORUFI02G33860, ORUFI03G38450, ORUFI03G27990, ORUFI06G20890, ORUFI08G22700, ORUFI11G09620, ORUFI01G05420, ORUFI02G07090, ORUFI05G03070, ORUFI05G09190, ORUFI08G19960, ORUFI03G23290, ORUFI08G12990, ORUFI01G22110, ORUFI02G40200, ORUFI12G14050, ORUFI10G08980, ORUFI01G34850, ORUFI02G29270, ORUFI08G26050, ORUFI12G07220, ORUFI02G38350, ORUFI09G16840, ORUFI03G43200, ORUFI05G03330,
ORUFI06G12560, ORUFI11G11750, ORUFI06G05030, ORUFI01G13430, ORUFI06G22160, ORUFI09G03310, ORUFI07G03250, ORUFI04G06110, ORUFI11G16390, ORUFI01G23910, ORUFI05G17890, ORUFI11G09340, ORUFI01G17830, ORUFI12G01690, ORUFI05G07540, ORUFI05G00070, ORUFI03G17590, ORUFI05G12720, ORUFI06G27720, ORUFI03G05130, ORUFI07G22960, ORUFI08G16680, ORUFI08G22710, ORUFI06G29480, ORUFI04G30820,
ORUFI08G19710, ORUFI03G14450, EPlORUG00000002879, ORUFI03G30360, ORUFI04G19610, ORUFI10G06250, ORUFI04G24020, ORUFI07G04780, ORUFI03G15210, ORUFI04G13790, ORUFI08G03970, ORUFI08G00380, ORUFI08G15230, ORUFI10G16660, ORUFI01G02250, ORUFI11G11690, ORUFI10G17160, ORUFI02G32970, ORUFI02G07720, ORUFI10G17030, ORUFI07G03810, ORUFI08G18510, ORUFI01G32270, ORUFI01G12450, ORUFI04G13010,
ORUFI09G18440, ORUFI05G10610, ORUFI04G26580, ORUFI08G16550, ORUFI07G18600, ORUFI06G19270, ORUFI03G08860, ORUFI02G22110, ORUFI03G02000, ORUFI08G12780, ORUFI12G11950, EPlORUG00000000352, ORUFI10G17800, ORUFI03G05880, ORUFI07G20090, ORUFI10G03590, ORUFI11G04540, ORUFI11G18900, ORUFI04G16220, ORUFI01G08960, ORUFI10G04340, ORUFI02G30750, ORUFI03G18470, ORUFI10G17940, ORUFI04G00710,
ORUFI04G06980, ORUFI03G03160, ORUFI11G04080, ORUFI01G48750, ORUFI06G29330, ORUFI01G15000, ORUFI09G21560, ORUFI03G08450, ORUFI04G10720, ORUFI11G17540, ORUFI07G12370, ORUFI02G12590, ORUFI05G21550, ORUFI05G04860, ORUFI03G05040, ORUFI06G09820, ORUFI07G11830, ORUFI01G09790, ORUFI01G24100, ORUFI01G46060, ORUFI03G25640, ORUFI01G26640, ORUFI04G21710, ORUFI10G02350, ORUFI10G20570,
ORUFI05G14020, ORUFI03G19280, ORUFI04G23630, ORUFI04G21880, ORUFI01G39930, ORUFI09G07860, ORUFI12G02930, ORUFI02G10560, ORUFI05G02310, ORUFI05G15890, ORUFI05G06970, ORUFI04G16260, ORUFI12G10420, ORUFI05G05710, ORUFI04G03600, ORUFI01G07670, ORUFI02G01600, ORUFI10G02300, ORUFI05G16500, ORUFI12G03380, ORUFI07G04020, EPlORUG00000000968, ORUFI01G11430, ORUFI01G09900, ORUFI09G12790,
ORUFI03G01350, ORUFI05G09270, ORUFI08G16870, ORUFI05G23770, ORUFI07G02500, ORUFI03G22360, EPlORUG00000001419, ORUFI01G48440, ORUFI02G03070, ORUFI08G14530, ORUFI05G21060, ORUFI02G01500, ORUFI09G06450, ORUFI07G10850, ORUFI03G22260, ORUFI08G25400, ORUFI01G33300, ORUFI04G08520, ORUFI01G14110, ORUFI02G11970, ORUFI08G14720, ORUFI03G06110, ORUFI09G00650, ORUFI11G17170, ORUFI11G10530,
ORUFI06G03360, ORUFI06G25230, ORUFI03G22250, ORUFI02G09320, ORUFI12G16970, ORUFI05G26290, ORUFI04G13250, ORUFI03G31630, ORUFI05G23270, ORUFI01G46870, ORUFI10G14240, ORUFI11G21120, ORUFI09G18570, ORUFI09G06040, ORUFI08G22970, ORUFI05G23070, ORUFI09G05260, ORUFI02G33360, ORUFI07G13130, ORUFI09G02670, ORUFI12G03340, ORUFI06G16380, ORUFI01G08880, ORUFI03G41800, ORUFI05G05380,
ORUFI04G07740, ORUFI10G00540, ORUFI03G15490, ORUFI07G18720, ORUFI02G21310, ORUFI03G13550, ORUFI01G35190, ORUFI02G09890, ORUFI03G38300, ORUFI05G10330, ORUFI05G28540, ORUFI02G22010, ORUFI09G05800, ORUFI03G21890, ORUFI03G26230, ORUFI05G18290, ORUFI02G21660, ORUFI05G18460, ORUFI10G14460, ORUFI09G15850, ORUFI06G21920, ORUFI06G14680, ORUFI04G30390, ORUFI07G07490, ORUFI04G05900,
ORUFI04G21030, ORUFI09G02380, ORUFI11G06820, ORUFI07G06800, ORUFI03G22090, ORUFI07G15660, ORUFI05G07490, ORUFI01G15890, ORUFI06G22870, ORUFI01G45400, ORUFI05G13640, ORUFI06G09630, ORUFI07G26770, ORUFI03G14480, ORUFI03G34620, ORUFI03G37260, ORUFI07G03040, ORUFI02G19530, ORUFI01G21190, ORUFI05G24560, ORUFI03G23510, ORUFI02G18440, ORUFI01G34370, ORUFI08G20770, ORUFI08G01220,
ORUFI06G25050, ORUFI11G02690, ORUFI01G43150, ORUFI10G19420, ORUFI07G09150, ORUFI11G23360, ORUFI03G28400, ORUFI08G25970, ORUFI03G19050, ORUFI01G22130, ORUFI11G02720, ORUFI06G19870, ORUFI04G17420, ORUFI06G08450, ORUFI06G17390, ORUFI10G04220, ORUFI01G00910, ORUFI12G04490, ORUFI02G34480, ORUFI07G20050, ORUFI01G18100, ORUFI08G19450, ORUFI08G22530, ORUFI05G01610, ORUFI10G00740,
ORUFI08G14020, ORUFI03G34230, ORUFI05G23610, EPlORUG00000000037, ORUFI03G34370, ORUFI09G02540, ORUFI02G17090, ORUFI09G14770, ORUFI01G10470, ORUFI01G30580, ORUFI02G21820, ORUFI04G13360, ORUFI01G23890, ORUFI11G05850, ORUFI08G25090, ORUFI01G42750, ORUFI01G31200, ORUFI01G36650, ORUFI07G18360, ORUFI10G19410, ORUFI07G24670, ORUFI12G19160, ORUFI02G21620, ORUFI02G31080, ORUFI05G29150,
ORUFI07G01400, ORUFI04G18610, ORUFI06G04790, ORUFI04G13430, ORUFI02G04910, ORUFI04G17570, ORUFI01G29630, ORUFI10G04520, ORUFI04G15340, ORUFI12G00880, ORUFI08G21280, ORUFI01G16850, ORUFI07G13020, ORUFI02G19860, ORUFI06G27140, ORUFI05G28990, ORUFI06G19370, ORUFI07G16290, ORUFI07G16580, ORUFI08G10370, ORUFI07G03700, ORUFI05G17810, ORUFI02G00110, ORUFI01G45460, ORUFI01G12290,
ORUFI11G20400, ORUFI08G21990, ORUFI06G25800, ORUFI04G14600, ORUFI02G30030, ORUFI10G17420, ORUFI02G11080, ORUFI01G30000, ORUFI04G05950, ORUFI02G03430, ORUFI06G27220, ORUFI04G00940, ORUFI01G02360, ORUFI09G21250, ORUFI07G07970, ORUFI07G14360, ORUFI03G20400, ORUFI08G12620, ORUFI04G22960, ORUFI01G05260, ORUFI02G19990, ORUFI04G11380, ORUFI03G15270, ORUFI05G27040, ORUFI04G08990,
ORUFI11G04760, ORUFI11G11730, ORUFI03G41990, ORUFI03G00870, ORUFI11G18870, ORUFI01G15770, ORUFI03G43660, ORUFI07G07570, ORUFI08G08510, ORUFI01G25830, ORUFI02G32330, ORUFI04G28220, ORUFI03G27860, ORUFI07G05160, ORUFI08G04340, ORUFI08G16590, ORUFI09G20340, ORUFI04G17910, EPlORUG00000002722, ORUFI02G36830, ORUFI09G16260, ORUFI06G01040, EPlORUG00000000539, ORUFI02G15030, ORUFI04G23880,
ORUFI05G02920, ORUFI08G15680, ORUFI09G16960, ORUFI10G17790, ORUFI12G17500, ORUFI02G39050, ORUFI10G20340, ORUFI09G05370, ORUFI02G28360, ORUFI03G25180, ORUFI03G05310, ORUFI04G32240, ORUFI04G19420, ORUFI12G01270, ORUFI11G17730, ORUFI01G21460, ORUFI06G12270, ORUFI08G05280, ORUFI06G21020, ORUFI10G13290, ORUFI07G24560, ORUFI03G00470, ORUFI01G22070, ORUFI04G25490, ORUFI03G43390,
ORUFI09G06530, ORUFI03G18310, ORUFI11G07700, ORUFI02G31370, ORUFI08G15000, ORUFI05G03680, ORUFI02G07260, ORUFI04G16510, ORUFI02G27230, ORUFI03G37980, ORUFI01G06750, ORUFI05G24580, ORUFI10G12090, ORUFI05G16580, ORUFI10G10780, ORUFI08G17510, ORUFI08G19830, ORUFI01G46220, ORUFI03G02580, EPlORUG00000002311, ORUFI09G21760, ORUFI11G09550, ORUFI03G40950, ORUFI09G08460, ORUFI01G21070,
ORUFI06G05360, ORUFI02G10750, ORUFI08G21980, ORUFI03G39520, ORUFI07G01050, ORUFI05G19560, ORUFI07G01680, ORUFI11G07240, ORUFI08G06190, ORUFI06G08320, ORUFI01G28170, ORUFI07G25050, ORUFI12G06180, ORUFI01G47910, ORUFI06G24510, ORUFI03G32100, ORUFI03G38490, ORUFI02G14640, ORUFI06G03780, ORUFI09G04960, ORUFI06G02860, ORUFI11G06070, ORUFI01G09830, ORUFI03G08480, ORUFI06G21300,
ORUFI01G34010, ORUFI12G21900, ORUFI02G32080, ORUFI08G04210, ORUFI02G37520, ORUFI10G07520, ORUFI11G03900, ORUFI07G20430, ORUFI06G29790, ORUFI09G15390, ORUFI12G03180, ORUFI11G05720, ORUFI11G09670, ORUFI12G17400, ORUFI05G08720, ORUFI09G02840, ORUFI05G22390, ORUFI03G12250, ORUFI06G18860, ORUFI04G20390, ORUFI10G21020, ORUFI03G10710, ORUFI04G25110, ORUFI04G07230, ORUFI07G01610,
ORUFI01G28790, ORUFI11G02150, ORUFI05G29080, ORUFI03G18870, ORUFI10G15320, ORUFI10G08510, ORUFI02G02730, ORUFI02G08930, ORUFI09G19600, ORUFI01G29160, ORUFI12G07370, ORUFI03G01740, ORUFI02G08840, ORUFI02G07290, ORUFI09G06240, ORUFI11G03640, ORUFI10G20450, ORUFI02G24830, ORUFI03G30880, ORUFI06G10690, ORUFI07G01100, ORUFI03G26690, ORUFI07G22010, ORUFI07G27520, ORUFI09G19860,
ORUFI05G08120, ORUFI01G40530, ORUFI04G28910, ORUFI11G18580, ORUFI01G11250, ORUFI03G07940, ORUFI12G19620, ORUFI11G15240, ORUFI10G19850, ORUFI11G20550, ORUFI06G09060, ORUFI10G10880, ORUFI02G21050, ORUFI05G30200, ORUFI12G16470, ORUFI03G00980, ORUFI03G22930, ORUFI11G14970, ORUFI03G07270, ORUFI04G25410, ORUFI05G04620, ORUFI12G10520, ORUFI03G05620, ORUFI06G28100, ORUFI05G15790,
ORUFI04G17180, ORUFI06G19350, ORUFI05G12780, ORUFI10G17710, ORUFI11G17040, ORUFI10G19320, ORUFI07G16070, ORUFI03G16450, ORUFI06G13760, ORUFI06G17490, ORUFI02G08010, ORUFI11G01300, ORUFI08G19900, ORUFI07G12510, ORUFI04G07550, ORUFI12G16420, ORUFI04G07080, ORUFI12G10820, ORUFI02G10760, ORUFI09G19170, ORUFI08G09440, ORUFI12G15000, ORUFI08G18900, ORUFI04G32360, ORUFI02G09310,
ORUFI03G07490, ORUFI01G47340, ORUFI06G28440, ORUFI07G01500, ORUFI12G14700, ORUFI09G18780, ORUFI03G41570, ORUFI03G43440, ORUFI02G30040, ORUFI09G15220, ORUFI10G04670, ORUFI06G18570, ORUFI02G20040, ORUFI06G16060, ORUFI04G18440, ORUFI07G03600, ORUFI02G19360, ORUFI11G04620, ORUFI12G05890, ORUFI05G10670, ORUFI06G15830, ORUFI08G04530, ORUFI07G23280, ORUFI04G17480, ORUFI12G20110,
ORUFI08G23270, ORUFI09G16010, ORUFI03G33120, ORUFI01G29100, ORUFI01G33110, ORUFI01G27900, ORUFI01G48150, ORUFI05G29740, ORUFI07G01380, ORUFI09G17490, ORUFI07G14070, ORUFI03G35550, ORUFI08G16040, EPlORUG00000002309, ORUFI05G19690, ORUFI01G29010, ORUFI09G06570, ORUFI02G18640, ORUFI06G21090, ORUFI11G25530, ORUFI11G08700, ORUFI02G18700, ORUFI09G01940, ORUFI04G08030, ORUFI07G24830,
ORUFI01G37630, ORUFI06G19360, ORUFI01G12140, ORUFI05G07780, EPlORUG00000002416, ORUFI03G04880, ORUFI07G26670, ORUFI01G44130, ORUFI01G36200, ORUFI12G09920, ORUFI01G03090, ORUFI01G38070, ORUFI02G31840, ORUFI02G13720, ORUFI04G23600, ORUFI04G16310, ORUFI01G16360, ORUFI08G23370, ORUFI09G20860, ORUFI04G19550, ORUFI06G21260, ORUFI02G00940, ORUFI12G02820, ORUFI02G17390, ORUFI03G03610,
ORUFI12G00420, ORUFI01G20970, ORUFI08G15750, ORUFI09G03540, ORUFI03G34980, ORUFI03G24600, ORUFI09G08900, ORUFI03G29170, ORUFI06G26630, ORUFI03G06900, ORUFI04G13770, ORUFI05G19630, ORUFI03G29620, ORUFI05G13700, ORUFI12G08800, ORUFI02G21060, ORUFI07G03200, ORUFI04G06800, ORUFI03G01990, ORUFI01G30190, ORUFI03G42600, ORUFI06G13390, ORUFI08G04940, ORUFI03G12970, ORUFI02G02740,
ORUFI02G00770, ORUFI08G17810, ORUFI11G18040, ORUFI09G14500, ORUFI03G33540, ORUFI10G11810, ORUFI08G16980, ORUFI12G18810, ORUFI03G38010, ORUFI02G15790, ORUFI05G05410, ORUFI01G35370, ORUFI10G09250, ORUFI01G44760, ORUFI05G15080, ORUFI12G21920, ORUFI12G05160, ORUFI11G24560, ORUFI03G08740, ORUFI06G29400, ORUFI01G46550, ORUFI12G16710, ORUFI01G36060, ORUFI03G27210, ORUFI01G43770,
ORUFI04G23470, ORUFI01G32290, ORUFI05G00080, ORUFI10G02560, ORUFI01G49390, ORUFI08G19850, ORUFI11G05870, ORUFI06G29200, ORUFI10G11550, ORUFI08G00100, ORUFI02G35390, ORUFI06G16500, EPlORUG00000002614, ORUFI11G21370, ORUFI05G01980, ORUFI02G27560, ORUFI01G26170, ORUFI07G00350, ORUFI04G01720, ORUFI01G29130, ORUFI09G22030, ORUFI02G02550, ORUFI01G41010, ORUFI02G20620, ORUFI01G08920,
EPlORUG00000000402, ORUFI11G05780, ORUFI11G05930, ORUFI08G00970, ORUFI08G25820, ORUFI02G30820, ORUFI01G05100, ORUFI08G02800, ORUFI03G05350, ORUFI09G00260, ORUFI09G16050, ORUFI06G08000, ORUFI08G17350, ORUFI05G25680, ORUFI01G17750, ORUFI03G09610, ORUFI01G07790, ORUFI12G20130, ORUFI03G33940, ORUFI07G18540, ORUFI02G02400, ORUFI05G20130, ORUFI04G14400, ORUFI01G07100, ORUFI02G37390,
ORUFI09G17290, ORUFI01G17010, ORUFI07G07600, ORUFI08G22180, ORUFI03G32570, ORUFI03G37170, ORUFI03G40930, ORUFI03G01460, ORUFI04G20290, ORUFI11G02440, ORUFI02G05440, ORUFI02G30670, ORUFI11G08880, ORUFI08G23160, ORUFI04G14680, ORUFI06G22960, ORUFI09G12900, ORUFI01G03860, ORUFI02G28140, ORUFI02G05550, ORUFI03G23930, ORUFI03G29320, ORUFI12G04920, ORUFI04G12370, ORUFI10G18860,
ORUFI06G17610, ORUFI12G06740, ORUFI04G26940, ORUFI11G04750, ORUFI07G05730, ORUFI02G39850, ORUFI10G11700, ORUFI05G14770, ORUFI07G02160, ORUFI04G29210, ORUFI10G18030, ORUFI01G21520, ORUFI04G04170, ORUFI03G29660, ORUFI12G21930, ORUFI11G09390, ORUFI01G12390, ORUFI02G32050, ORUFI11G20660, ORUFI03G24340, EPlORUG00000000467, ORUFI07G05360, ORUFI01G19420, ORUFI08G05700, ORUFI06G29970,
ORUFI05G11900, ORUFI08G01440, ORUFI07G07660, ORUFI02G39420, ORUFI05G23560, ORUFI06G12450, ORUFI10G10230, ORUFI01G19830, EPlORUG00000003140, ORUFI03G16650, ORUFI11G06940, ORUFI05G00870, ORUFI01G39700, ORUFI08G05400, ORUFI03G03950, ORUFI06G19660, ORUFI11G18510, ORUFI03G33880, ORUFI01G29680, ORUFI02G09280, ORUFI06G25950, ORUFI05G30000, ORUFI12G22360, ORUFI07G22820, ORUFI09G14160,
ORUFI02G21940, ORUFI10G13300, ORUFI06G18000, ORUFI02G07200, ORUFI01G39160, ORUFI10G11070, ORUFI05G24860, ORUFI05G15140, ORUFI11G21070, ORUFI09G20730, ORUFI08G09190, ORUFI08G15460, ORUFI06G03180, ORUFI05G16620, ORUFI08G01720, ORUFI05G02330, ORUFI04G12780, ORUFI07G23750, ORUFI07G17390, ORUFI03G12550, ORUFI03G04100, ORUFI06G25260, ORUFI07G25630, ORUFI02G30590, ORUFI07G02560,
ORUFI10G12170, ORUFI01G31140, ORUFI07G22940, ORUFI08G11540, ORUFI03G04170, ORUFI01G48720, ORUFI03G42270, ORUFI08G06470, ORUFI07G16810, ORUFI07G21610, ORUFI05G20190, ORUFI09G06850, ORUFI06G08990, ORUFI04G10730, ORUFI01G14780, ORUFI02G01460, ORUFI01G44570, ORUFI10G13420, ORUFI04G21000, ORUFI08G19110, ORUFI03G19570, ORUFI07G21710, ORUFI03G30090, ORUFI04G12860, ORUFI04G27880,
ORUFI01G24530, ORUFI10G18550, ORUFI10G01810, ORUFI12G12790, ORUFI08G20260, ORUFI06G22790, ORUFI01G48620, ORUFI08G00430, ORUFI08G06200, ORUFI04G12150, ORUFI01G31810, ORUFI05G24510, ORUFI02G19100, ORUFI01G34130, ORUFI04G26360, ORUFI02G35480, ORUFI05G02670, EPlORUG00000003211, ORUFI07G23640, ORUFI02G07110, ORUFI07G08130, ORUFI10G18490, ORUFI06G02460, ORUFI01G32930, ORUFI01G48860,
ORUFI06G00870, ORUFI09G08550, ORUFI04G00960, ORUFI03G16030, ORUFI07G03930, ORUFI04G16480, ORUFI01G19150, ORUFI02G02190, ORUFI12G18260, ORUFI02G07270, ORUFI08G24960, ORUFI02G37910, ORUFI01G44860, ORUFI07G19430, ORUFI01G00700, ORUFI02G37700, ORUFI01G46750, ORUFI03G42920, ORUFI05G27940, ORUFI10G08040, ORUFI02G10040, ORUFI07G19240, ORUFI12G11170, ORUFI03G34400, ORUFI08G12980,
ORUFI04G21140, ORUFI11G10270, ORUFI11G13410, ORUFI01G05460, ORUFI01G01900, ORUFI12G15060, ORUFI03G08560, ORUFI04G07390, ORUFI01G02620, ORUFI10G12770, ORUFI01G05040, ORUFI01G24710, ORUFI02G14890, ORUFI04G28030, ORUFI01G40120, ORUFI05G20400, ORUFI03G27800, ORUFI02G32640, ORUFI02G05510, ORUFI07G08600, ORUFI12G21000, ORUFI08G22500, ORUFI04G06660, ORUFI06G02050, ORUFI09G03420,
ORUFI07G25710, EPlORUG00000002890, ORUFI02G01200, ORUFI06G28930, ORUFI12G08020, ORUFI07G03410, ORUFI02G32740, ORUFI03G20050, ORUFI12G10970, ORUFI11G11340, ORUFI07G04510, ORUFI03G29880, ORUFI01G13610, ORUFI02G07990, ORUFI10G07190, ORUFI02G20700, ORUFI06G27370, ORUFI08G23350, ORUFI01G08050, ORUFI02G26040, ORUFI09G00740, ORUFI10G04160, ORUFI05G00940, ORUFI01G14990, ORUFI04G18790,
ORUFI01G30340, ORUFI07G20750, ORUFI12G20320, ORUFI08G01660, ORUFI02G25570, ORUFI02G37440, ORUFI06G20210, ORUFI08G21680, ORUFI01G46210, ORUFI07G01600, ORUFI03G31740, ORUFI05G02180, ORUFI01G03720, ORUFI07G26900, ORUFI12G07040, ORUFI10G02850, ORUFI03G03080, ORUFI10G05390, ORUFI12G22100, ORUFI12G13190, ORUFI06G11060, ORUFI03G34830, ORUFI02G02930, ORUFI10G14620, ORUFI07G11260,
ORUFI03G05380, ORUFI03G12890, ORUFI09G12400, ORUFI10G13430, ORUFI01G30450, ORUFI04G00600, ORUFI09G14450, ORUFI05G18340, ORUFI03G19340, ORUFI06G10660, ORUFI06G06850, ORUFI04G01020, ORUFI01G07150, ORUFI05G17680, ORUFI05G24090, ORUFI12G12620, ORUFI02G33670, ORUFI09G18300, ORUFI01G33500, ORUFI12G15920, ORUFI11G12770, ORUFI06G00780, ORUFI12G10040, ORUFI11G22830, ORUFI03G10190,
ORUFI08G08080, ORUFI02G09330, ORUFI06G22100, ORUFI06G11300, ORUFI08G25750, ORUFI12G18850, ORUFI03G28120, ORUFI01G32110, ORUFI12G19700, ORUFI11G05010, ORUFI07G18710, ORUFI08G19390, ORUFI03G05710, ORUFI02G00340, ORUFI09G18250, ORUFI12G06290, ORUFI01G26160, ORUFI05G17130, ORUFI03G00910, ORUFI01G47640, ORUFI05G11660, ORUFI11G16940, ORUFI04G31510, ORUFI07G01620, ORUFI02G39510,
ORUFI06G30100, ORUFI09G00870, ORUFI09G07290, ORUFI07G03110, ORUFI05G14120, ORUFI12G20370, ORUFI12G21190, ORUFI06G21310, ORUFI03G38590, ORUFI11G15260, ORUFI08G22550, ORUFI12G19420, ORUFI02G28420, ORUFI02G27550, ORUFI03G01800, ORUFI10G17090, ORUFI08G24030, ORUFI03G17700, ORUFI09G07520, ORUFI02G25660, ORUFI03G08700, ORUFI03G34650, ORUFI09G01960, ORUFI07G11810, ORUFI02G22160,
ORUFI03G33080, ORUFI09G10410, ORUFI04G13670, ORUFI05G01650, ORUFI10G10850, ORUFI01G34470, ORUFI03G09160, ORUFI08G25570, ORUFI04G04820, ORUFI12G16830, ORUFI12G01610, ORUFI10G02840, ORUFI03G17730, ORUFI08G22090, ORUFI08G09250, ORUFI03G06440, ORUFI09G19430, ORUFI12G04650, ORUFI08G05860, ORUFI05G13140, ORUFI05G25170, ORUFI02G39610, ORUFI11G00960, ORUFI03G40480, ORUFI03G34990,
ORUFI03G28480, ORUFI07G19420, ORUFI01G36030, ORUFI04G08130, ORUFI10G13260, ORUFI04G12840, ORUFI06G16470, ORUFI02G28810, ORUFI07G23870, ORUFI12G00030, ORUFI07G22890, ORUFI05G06400, ORUFI02G00590, ORUFI12G11250, ORUFI08G07390, ORUFI06G02770, ORUFI12G12860, ORUFI01G34380, ORUFI01G09270, ORUFI03G05170, ORUFI01G35860, ORUFI05G03450, ORUFI05G26790, ORUFI11G02730, ORUFI02G30490,
ORUFI04G04890, ORUFI12G09290, ORUFI04G10580, ORUFI08G23450, ORUFI07G13460, ORUFI08G04590, ORUFI01G08320, ORUFI01G05290, ORUFI07G08520, ORUFI05G04630, ORUFI12G02460, ORUFI02G34450, ORUFI02G21130, ORUFI03G18850, ORUFI12G19660, ORUFI02G36420, ORUFI08G16560, ORUFI03G40900, ORUFI07G18350, ORUFI06G01360, ORUFI11G06900, ORUFI04G23280, ORUFI07G14040, ORUFI11G21540, ORUFI01G38680,
ORUFI09G18180, ORUFI03G35990, ORUFI10G02100, ORUFI01G16560, ORUFI01G43290, ORUFI05G15240, ORUFI01G45070, ORUFI12G19050, ORUFI03G23130, ORUFI09G13770, ORUFI11G03350, ORUFI03G05780, ORUFI01G27850, ORUFI01G00560, ORUFI05G06870, ORUFI11G16030, ORUFI09G04080, ORUFI04G10330, ORUFI10G07060, ORUFI01G09190, ORUFI12G08270, ORUFI07G14020, ORUFI06G10230, ORUFI07G26600, ORUFI05G01930,
ORUFI04G14080, ORUFI04G14250, ORUFI09G08440, ORUFI12G16400, ORUFI01G46490, ORUFI06G07190, ORUFI01G36480, ORUFI02G21300, ORUFI09G12510, ORUFI04G13710, ORUFI06G03720, ORUFI11G25280, ORUFI06G07460, ORUFI09G16770, ORUFI03G38500, ORUFI08G20840, ORUFI10G13090, ORUFI07G15530, ORUFI04G25030, ORUFI10G06950, ORUFI01G28250, ORUFI02G02600, ORUFI08G11810, ORUFI02G30920, ORUFI08G11310,
ORUFI04G11100, ORUFI05G13090, ORUFI08G09560, ORUFI04G12530, ORUFI03G09090, ORUFI04G04270, ORUFI05G19820, ORUFI10G14900, ORUFI01G41570, ORUFI03G40530, ORUFI01G27150, ORUFI07G23530, ORUFI03G02800, ORUFI10G04210, ORUFI06G24470, ORUFI02G05290, ORUFI04G20990, ORUFI09G16090, ORUFI04G17520, ORUFI05G16400, ORUFI07G21050, ORUFI07G04060, EPlORUG00000002326, ORUFI03G41350, ORUFI05G29990,
ORUFI03G11320, ORUFI08G00480, ORUFI02G05300, ORUFI08G26430, ORUFI11G22800, ORUFI02G10680, ORUFI05G00250, ORUFI06G23920, ORUFI02G04920, ORUFI05G30240, ORUFI04G17140, ORUFI07G28170, ORUFI06G06000, ORUFI11G17600, ORUFI06G21530, ORUFI01G31080, ORUFI07G25200, ORUFI07G19850, ORUFI03G03710, ORUFI01G16000, ORUFI01G03100, ORUFI10G02420, ORUFI08G06600, ORUFI11G11390, ORUFI03G00590,
ORUFI02G01160, ORUFI04G05960, ORUFI03G37870, ORUFI10G10660, ORUFI08G01680, ORUFI10G19270, ORUFI11G01980, ORUFI05G04250, ORUFI03G07390, ORUFI02G24580, ORUFI01G46170, ORUFI05G03600, ORUFI11G25030, ORUFI01G14060, ORUFI03G20350, ORUFI09G00290, ORUFI05G14830, ORUFI04G05100, ORUFI03G09520, ORUFI01G26570, ORUFI09G11800, ORUFI02G08380, ORUFI07G24170, ORUFI03G15860, ORUFI10G19560,
ORUFI01G38310, ORUFI10G15400, ORUFI05G20300, ORUFI06G01980, ORUFI12G01740, ORUFI04G00990, ORUFI04G00110, ORUFI06G23750, ORUFI04G00430, ORUFI04G28440, ORUFI08G22210, ORUFI07G27000, ORUFI11G24250, ORUFI08G21290, ORUFI10G12080, ORUFI04G11290, ORUFI02G04690, ORUFI10G20000, ORUFI12G22390, ORUFI02G34310, ORUFI03G04110, ORUFI10G11330, ORUFI09G05280, ORUFI12G01210, ORUFI01G33430,
ORUFI05G16600, ORUFI07G22610, ORUFI02G16750, ORUFI04G09420, ORUFI05G28220, ORUFI08G15120, ORUFI02G27040, ORUFI03G00020, ORUFI01G47860, ORUFI09G19040, ORUFI10G02880, ORUFI06G01120, ORUFI02G39530, ORUFI09G16830, ORUFI12G15270, ORUFI02G38080, ORUFI01G43750, ORUFI01G45310, EPlORUG00000003029, ORUFI08G25490, ORUFI02G27850, ORUFI05G18860, ORUFI07G08350, ORUFI09G14060, ORUFI06G05630,
ORUFI04G31040, ORUFI12G04350, ORUFI12G16610, ORUFI07G15560, EPlORUG00000002780, ORUFI12G11350, ORUFI12G12050, ORUFI01G43070, ORUFI09G08380, ORUFI06G29020, ORUFI03G20490, ORUFI03G39960, ORUFI12G07970, ORUFI07G02090, ORUFI09G02930, ORUFI11G12800, ORUFI12G19370, ORUFI01G12100, ORUFI10G08970, ORUFI08G23360, ORUFI02G02590, ORUFI06G14950, ORUFI09G08710, ORUFI05G17110, ORUFI12G22010,
ORUFI08G08690, ORUFI05G18560, ORUFI05G20420, ORUFI04G31630, ORUFI03G07960, ORUFI09G17060, ORUFI03G34880, ORUFI05G06160, ORUFI08G09100, ORUFI01G39090, ORUFI06G15140, ORUFI03G30160, ORUFI05G26860, ORUFI08G14900, ORUFI11G05710, ORUFI09G20310, ORUFI04G19890, ORUFI09G20930, ORUFI03G33620, ORUFI09G19700, ORUFI03G28360, ORUFI05G18720, ORUFI05G17550, ORUFI05G02170, ORUFI08G19770,
ORUFI12G17150, ORUFI02G05920, ORUFI01G39980, ORUFI12G13080, ORUFI03G12060, ORUFI11G02890, ORUFI10G01310, ORUFI06G05670, ORUFI01G35880, ORUFI06G24970, ORUFI03G37560, ORUFI11G15600, EPlORUG00000003097, ORUFI12G02220, ORUFI05G07640, ORUFI10G00430, ORUFI11G18720, ORUFI10G19800, ORUFI04G06970, ORUFI06G23290, ORUFI05G14050, ORUFI02G22000, ORUFI01G18000, ORUFI06G21640, ORUFI10G02270,
ORUFI02G27320, ORUFI01G46450, ORUFI07G27240, ORUFI08G11660, ORUFI04G03500, ORUFI01G06670, ORUFI03G02050, ORUFI07G22320, ORUFI04G14170, ORUFI01G47540, ORUFI05G14710, ORUFI12G20330, ORUFI04G16500, ORUFI01G15260, ORUFI09G18540, ORUFI01G04060, ORUFI03G25820, ORUFI03G33290, ORUFI06G28860, ORUFI04G27130, ORUFI01G47980, ORUFI03G14260, ORUFI10G03050, ORUFI01G19120, ORUFI03G29800,
ORUFI03G28790, ORUFI07G21900, ORUFI02G00850, ORUFI10G20960, ORUFI05G27320, ORUFI02G18940, ORUFI11G18480, ORUFI02G36730, ORUFI06G27040, ORUFI01G46420, ORUFI12G04230, ORUFI12G05980, ORUFI11G21180, ORUFI02G34260, ORUFI02G36060, ORUFI12G10390, ORUFI04G05010, ORUFI09G06610, ORUFI10G14220, ORUFI03G06230, ORUFI06G23870, ORUFI01G07490, ORUFI08G19370, ORUFI06G28380, ORUFI01G04780,
ORUFI04G11640, ORUFI03G41630, ORUFI12G18970, ORUFI02G12420, ORUFI10G19790, ORUFI06G10820, ORUFI06G16050, ORUFI05G26540, ORUFI12G20240, ORUFI12G16880, ORUFI04G17250, ORUFI11G17450, ORUFI09G18850, ORUFI11G02210, ORUFI01G45000, ORUFI11G19350, ORUFI06G19000, ORUFI02G06200, ORUFI05G03910, ORUFI01G42610, ORUFI12G14460, ORUFI10G12100, ORUFI07G04650, ORUFI09G12710, ORUFI03G31210
